RNA processing > RNA modification > methylthiolation > tRNA methylthiotransferase
Micromonas commoda, MapMan bin assignment (PLAZA 5.0)

Identifier: 16.5.6.1
Parent bin: RNA processing > RNA modification > methylthiolation

Genes assigned to this bin (1):
- MCO07G120
